One subsystem of EMBL GEMs Desulforegula conservatrix Mb1Pa, a genome-scale metabolic model of Desulforegula conservatrix Mb1Pa: 6 reactions and 4 genes.
The model file names no subsystems; reactions are grouped by the subsystem or pathway that their identifiers have in BiGG, VMH, KEGG or MetaCyc, so a group may be only a fragment of its pathway.

- Acetyl-CoA + Decanoyl CoA <=> 3-Oxododecanoyl-CoA + Coenzyme A in the cytosol. Acetyl CoA C acyltransferase  decanoyl CoA (EC 2.3.1.16), encoded by WP_027357787.1.
- Acetyl-CoA + Dodecanoyl CoA n C120CoA <=> 3-Oxotetradecanoyl-CoA + Coenzyme A in the cytosol. Acetyl CoA C acyltransferase  dodecanoyl CoA, encoded by WP_027357787.1.
- O2 + 2 2-Methylbutanoyl-CoA => 2 H2O + 2 Trans-2-Methylbut-2-enoyl-CoA in the cytosol. Acyl CoA dehydrogenase  2 methylbutnoyl CoA (EC 1.3.99.2), encoded by WP_051283939.1.
- Nicotinamide adenine dinucleotide + Decanoyl CoA <=> Trans-Dec-2-enoyl-CoA + H+ + Nicotinamide adenine dinucleotide - reduced in the cytosol. Acyl CoA dehydrogenase  decanoyl CoA (EC 1.1.1, 1.3.99.3), encoded by WP_027360224.1 or WP_051283939.1.
- Nicotinamide adenine dinucleotide + Dodecanoyl CoA n C120CoA <=> H+ + Nicotinamide adenine dinucleotide - reduced + Trans Dodec 2 enoyl CoA in the cytosol. Acyl CoA dehydrogenase  dodecanoyl CoA, encoded by WP_027360224.1 or WP_051283939.1.
- Nicotinamide adenine dinucleotide + 3-Hydroxy-2-methylpropanoate => H+ + Nicotinamide adenine dinucleotide - reduced + S Methylmalonate semialdehyde in the cytosol. 3 hydroxyacyl CoA dehydrogenase, encoded by WP_027357788.1.

Subsystem: Lipids